Organism: Eucalyptus grandis
Source: MapMan bin assignment (PLAZA 5.0)

Genes assigned to this bin (15):
- LOC104457301 (OVARIAN TUMOR DOMAIN-containing deubiquitinating enzyme 7)
- LOC104421777 (OVARIAN TUMOR DOMAIN-containing deubiquitinating enzyme 9)
- Eucgr.H01692
- Eucgr.H01704
- LOC104433960 (OVARIAN TUMOR DOMAIN-containing deubiquitinating enzyme 6)
- Eucgr.H01701
- LOC104421637 (OVARIAN TUMOR DOMAIN-containing deubiquitinating enzyme 12)
- LOC104421776 (OVARIAN TUMOR DOMAIN-containing deubiquitinating enzyme 12)
- LOC104425164 (OVARIAN TUMOR DOMAIN-containing deubiquitinating enzyme 11)
- LOC104419075 (OVARIAN TUMOR DOMAIN-containing deubiquitinating enzyme 12)
- Eucgr.H02072
- Eucgr.H02068
- LOC104416648 (OVARIAN TUMOR DOMAIN-containing deubiquitinating enzyme 7)
- LOC104416040 (OVARIAN TUMOR DOMAIN-containing deubiquitinating enzyme 7-like)
- LOC104435556 (OVARIAN TUMOR DOMAIN-containing deubiquitinating enzyme 12)

MapMan bin: Protein homeostasis > ubiquitin-proteasome system > ubiquitin-fold protein deconjugation > ubiquitin deconjugation > OTU deubiquitinase activities > deubiquitinase (OTU6-12)
Identifier: 19.2.3.1.2.5
Parent bin: Protein homeostasis > ubiquitin-proteasome system > ubiquitin-fold protein deconjugation > ubiquitin deconjugation > OTU deubiquitinase activities
